Organism: Zea mays Ms71
Source: MaizeGDB_E2P2_Ms71 E2P2 pathway table (computationally predicted pathway/genome database)

Reaction steps:
1. S-adenosyl-L-methionine + (E)-caffeoyl-CoA => H+ + feruloyl-CoA + S-adenosyl-L-homocysteine (EC 2.1.1.104)
   enzyme: caffeoyl-CoA O-methyltransferase, encoded by Zm00035ab104190, Zm00035ab205840, Zm00035ab281750, Zm00035ab389660, Zm00035ab432270
2. feruloyl-CoA + 2-oxoglutarate + dioxygen => 6'-hydroxyferuloyl-CoA + succinate + CO2 (EC 1.14.11)
   no enzyme is linked to this step in the database
3. 6'-hydroxyferuloyl-CoA => scopoletin + coenzyme A (spontaneous)

Genes (5): Zm00035ab104190, Zm00035ab205840, Zm00035ab281750, Zm00035ab389660, Zm00035ab432270

The pathway described above is: scopoletin biosynthesis

Identifier: PWY-6792
Pathway class: Coumarins Biosynthesis
Linked pathways: (E)-caffeoyl-CoA -> phenylpropanoid biosynthesis
Evidence in the reference record: experimental
References: PMID 18547395

Summary (from the reference record of this pathway):
Scopoletin (7-hydroxy-6-methoxy coumarin) is a hydroxycoumarin. It is found in a number of plant species including Arabidopsis, cassava, sweet potato, sunflower, cotton and tobacco [PMID 19004461, 18547395]. Scopoletin is thought to be involved in plant defense responses. In tobacco, accumulation of scopoletin was shown to strongly correlate with tobacco mosaic virus-induced localized acquired resistance [PMID 12060240]. Scopoletin was indicated to have many pharmacological effects as well, such as antidepressant [PMID 20599906], anti-arthritic [PMID 21078410], anti-gastro-esophageal inflammatory [PMID 21163341], potential in ameliorate insulin resistance [PMID 20886413], and potential in treatment of hypertriglyceridemia [PMID 17786283]. In addition, it was also shown to have antitermite activity [PMID 20563628]. The biosynthesis pathway leading to scopoletin in plants is still largely unclear. Genetic and biochemical evidence in Arabidopsis supports that, in this plant, scopoletin is derived from feruloyl-CoA, not ferulate [PMID 18547395] as previously thought. A 2-oxoglutarate-dependent dioxygenase is responsible for the ortho-hydroxylation of feruloyl-CoA, an important branch point from lignin biosynthesis. Ortho-hydroxylation of the feruloyl-CoA aromatic ring is followed by trans-cis isomerization of the side chain, and subsequent lactonization to close the ring and yield scopoletin. The mechanism of the E-Z isomerization step in the biosynthesis of coumarins varies between genera or even species, for being either light-dependent photoisomerization or light-independent enzyme catalyzed isomerization [PMID 19004461]. It is not clear what mechanism is involved in the above depicted scopoletin biosynthesis pathway in Arabidopsis.
